A KEGG organism pathway
Organism: Ruditapes philippinarum (Manila clam) (Eukaryotes > Animals > other Protostomes > Mollusks)
Projected from a reference pathway through KEGG orthologs, so not all of it need apply to this organism.

[Reaction sequence 1]
1) alpha-D-Glucose => alpha-D-Glucose 6-phosphate. ATP + alpha-D-Glucose <=> ADP + alpha-D-Glucose 6-phosphate (R01786, EC 2.7.1.1). Catalysed by hexokinase: 132716372, 132735013, 132759674. Alternatively: alpha-D-Glucose + ADP <=> alpha-D-Glucose 6-phosphate + AMP (R09085, EC 2.7.1.147). Catalysed by ADP-dependent glucokinase: 132714239, 132754997.
2) alpha-D-Glucose 6-phosphate <=> D-Fructose 6-phosphate (R13199, EC 5.3.1.9). Catalysed by glucose-6-phosphate isomerase: 132750950.
3) D-Fructose 6-phosphate => D-Fructose 1,6-bisphosphate. ATP + D-Fructose 6-phosphate <=> ADP + D-Fructose 1,6-bisphosphate (R00756, EC 2.7.1.11). Catalysed by 6-phosphofructokinase 1: 132732296.
4) D-Fructose 1,6-bisphosphate <=> Glycerone phosphate + D-Glyceraldehyde 3-phosphate (R01068, EC 4.1.2.13). Catalysed by fructose-bisphosphate aldolase, class I: 132720082, 132727738, 132727740, 132733342.
5) Glycerone phosphate <=> D-Glyceraldehyde 3-phosphate. D-Glyceraldehyde 3-phosphate <=> Glycerone phosphate (R01015, EC 5.3.1.1). Catalysed by triosephosphate isomerase (TIM): 132713143.
6) D-Glyceraldehyde 3-phosphate <=> 3-Phospho-D-glyceroyl phosphate. D-Glyceraldehyde 3-phosphate + Orthophosphate + NAD+ <=> 3-Phospho-D-glyceroyl phosphate + NADH + H+ (R01061, EC 1.2.1.12). Catalysed by glyceraldehyde 3-phosphate dehydrogenase (phosphorylating): 132733327.
7) 3-Phospho-D-glyceroyl phosphate <=> 3-Phospho-D-glycerate. ATP + 3-Phospho-D-glycerate <=> ADP + 3-Phospho-D-glyceroyl phosphate (R01512, EC 2.7.2.3). Catalysed by phosphoglycerate kinase: 132727188, 132746042.
8) 3-Phospho-D-glycerate <=> 2-Phospho-D-glycerate. 2-Phospho-D-glycerate <=> 3-Phospho-D-glycerate (R01518, EC 5.4.2.11). Catalysed by 2,3-bisphosphoglycerate-dependent phosphoglycerate mutase: 132733985, 132758462.
9) 2-Phospho-D-glycerate <=> Phosphoenolpyruvate. 2-Phospho-D-glycerate <=> Phosphoenolpyruvate + H2O (R00658, EC 4.2.1.11). Catalysed by enolase 1/2/3: 132726570; enolase 4: 132730285.
10) Phosphoenolpyruvate => Pyruvate. ATP + Pyruvate <=> ADP + Phosphoenolpyruvate (R00200, EC 2.7.1.40). Catalysed by pyruvate kinase: 132756541.

[Reaction sequence 2]
1) Oxaloacetate => Phosphoenolpyruvate. GTP + Oxaloacetate <=> GDP + Phosphoenolpyruvate + CO2 (R00431, EC 4.1.1.32). Catalysed by phosphoenolpyruvate carboxykinase (GTP): 132723196, 132749828, 132752817. Alternatively: ITP + Oxaloacetate <=> IDP + Phosphoenolpyruvate + CO2 (R00726, EC 4.1.1.32). Catalysed by phosphoenolpyruvate carboxykinase (GTP): 132723196, 132749828, 132752817.
2) Phosphoenolpyruvate <=> 2-Phospho-D-glycerate. Reaction R00658 (132726570, 132730285), as in step 9 of reaction sequence 1.
3) 2-Phospho-D-glycerate <=> 3-Phospho-D-glycerate. Reaction R01518 (132733985, 132758462), as in step 8 of reaction sequence 1.
4) 3-Phospho-D-glycerate <=> 3-Phospho-D-glyceroyl phosphate. Reaction R01512 (132727188, 132746042), as in step 7 of reaction sequence 1.
5) 3-Phospho-D-glyceroyl phosphate <=> D-Glyceraldehyde 3-phosphate. Reaction R01061 (132733327), as in step 6 of reaction sequence 1.
6) D-Glyceraldehyde 3-phosphate <=> Glycerone phosphate. Reaction R01015 (132713143), as in step 5 of reaction sequence 1.
7) Glycerone phosphate + D-Glyceraldehyde 3-phosphate <=> D-Fructose 1,6-bisphosphate. Reaction R01068 (132720082, 132727738, 132727740, 132733342), as in step 4 of reaction sequence 1.
8) D-Fructose 1,6-bisphosphate => D-Fructose 6-phosphate. D-Fructose 1,6-bisphosphate + H2O <=> D-Fructose 6-phosphate + Orthophosphate (R00762, EC 3.1.3.11). Catalysed by fructose-1,6-bisphosphatase I: 132741306.

[Further reactions]
  Pyruvate + Thiamin diphosphate => 2-(alpha-Hydroxyethyl)thiamine diphosphate. Pyruvate + Thiamin diphosphate <=> 2-(alpha-Hydroxyethyl)thiamine diphosphate + CO2 (R00014, EC 1.2.4.1). Catalysed by pyruvate dehydrogenase E1 component subunit alpha: 132722062; pyruvate dehydrogenase E1 component subunit beta: 132726522, 132726524.
  2-(alpha-Hydroxyethyl)thiamine diphosphate + Enzyme N6-(lipoyl)lysine <=> [Dihydrolipoyllysine-residue acetyltransferase] S-acetyldihydrolipoyllysine + Thiamin diphosphate (R03270, EC 1.2.4.1). Catalysed by pyruvate dehydrogenase E1 component subunit alpha: 132722062; pyruvate dehydrogenase E1 component subunit beta: 132726522, 132726524.
  Enzyme N6-(dihydrolipoyl)lysine <=> Enzyme N6-(lipoyl)lysine. Enzyme N6-(dihydrolipoyl)lysine + NAD+ <=> Enzyme N6-(lipoyl)lysine + NADH + H+ (R07618, EC 1.8.1.4). Catalysed by dihydrolipoyl dehydrogenase: 132745245.
  alpha-D-Glucose <=> beta-D-Glucose (R01602, EC 5.1.3.3). Catalysed by aldose 1-epimerase: 132718609, 132718612, 132734059, 132741457, 132741459, 132747392.
  beta-D-Glucose => beta-D-Glucose 6-phosphate. ATP + beta-D-Glucose <=> ADP + beta-D-Glucose 6-phosphate (R01600, EC 2.7.1.1). Catalysed by hexokinase: 132716372, 132735013, 132759674.
  beta-D-Glucose <=> beta-D-Glucose 6-phosphate. beta-D-Glucose + ADP <=> beta-D-Glucose 6-phosphate + AMP (R09086, EC 2.7.1.147). Catalysed by ADP-dependent glucokinase: 132714239, 132754997.
  alpha-D-Glucose 6-phosphate => alpha-D-Glucose. alpha-D-Glucose 6-phosphate + H2O <=> alpha-D-Glucose + Orthophosphate (R01788, EC 3.1.3.9). Catalysed by glucose-6-phosphatase: 132730797.
  alpha-D-Glucose 6-phosphate <=> beta-D-Glucose 6-phosphate (R02739, EC 5.1.3.15, 5.3.1.9). Catalysed by glucose-6-phosphate 1-epimerase: 132717369; glucose-6-phosphate isomerase: 132750950.
  alpha-D-Glucose 6-phosphate <=> beta-D-Fructose 6-phosphate (R02740, EC 5.3.1.9). Catalysed by glucose-6-phosphate isomerase: 132750950.
  2,3-Bisphospho-D-glycerate => 2-Phospho-D-glycerate. 2,3-Bisphospho-D-glycerate + H2O <=> 2-Phospho-D-glycerate + Orthophosphate (R09532, EC 3.1.3.80). Catalysed by multiple inositol-polyphosphate phosphatase / 2,3-bisphosphoglycerate 3-phosphatase: 132728677, 132731180, 132737939, 132740067, 132742518, 132744181.
  Acetaldehyde <=> Acetate. Acetaldehyde + NAD+ + H2O <=> Acetate + NADH + H+ (R00710, EC 1.2.1.3). Catalysed by aldehyde dehydrogenase (NAD+): 132721204, 132730707, 132737429, 132744781; aldehyde dehydrogenase family 9 member A1: 132752550; aldehyde dehydrogenase family 7 member A1: 132737852.
  Acetaldehyde <=> Acetate. Acetaldehyde + NADP+ + H2O <=> Acetate + NADPH + H+ (R00711, EC 1.2.1.5). Catalysed by aldehyde dehydrogenase (NAD(P)+): 132717047.
  Ethanol <=> Acetaldehyde. Ethanol + NADP+ <=> Acetaldehyde + NADPH + H+ (R00746, EC 1.1.1.2). Catalysed by alcohol dehydrogenase (NADP+): 132735922.
  Ethanol <=> Acetaldehyde. Ethanol + NAD+ <=> Acetaldehyde + NADH + H+ (R00754, EC 1.1.1.1). Catalysed by S-(hydroxymethyl)glutathione dehydrogenase / alcohol dehydrogenase: 132752045, 132752046, 132752048, 132752050.
  D-Glucose 1-phosphate <=> alpha-D-Glucose 6-phosphate (R00959, EC 5.4.2.2). Catalysed by phosphoglucomutase: 132758575; phosphoglucomutase / phosphopentomutase: 132729615, 132744740.

[Other genes on the map]
  132735407: pyruvate dehydrogenase protein X component-like [K13997]
  132741078: acetyl-coenzyme
  132749785: acetyl-coenzyme

This pathway is Glycolysis / Gluconeogenesis - Ruditapes philippinarum (Manila clam).
KEGG pathway rphi00010
Class: Metabolism > Carbohydrate metabolism

[Modules complete in this genome]
  Glycolysis, core module involving three-carbon compounds (M00002)
  Gluconeogenesis, oxaloacetate => fructose-6P (M00003)
  Glycolysis (Embden-Meyerhof pathway), glucose => pyruvate (M00001)
